Organism: Calamus simplicifolius
Source: MapMan bin assignment (PLAZA 5.0)

Component (4):
CALSI_Maker00024298, CALSI_Maker00034574, CALSI_Maker00048288, CALSI_Maker00048295

Component YIP4 (5):
CALSI_Maker00004114, CALSI_Maker00016430, CALSI_Maker00019094, CALSI_Maker00020340, CALSI_Maker00034747

Component YIP5 (2):
CALSI_Maker00005637, CALSI_Maker00020420

MapMan bin: Vesicle trafficking > exocytic trafficking > secretory vesicle trafficking > ECHIDNA-YIP trafficking complex
Identifier: 22.5.3.2
Parent bin: Vesicle trafficking > exocytic trafficking > secretory vesicle trafficking
Child terms with annotated genes: Vesicle trafficking > exocytic trafficking > secretory vesicle trafficking > ECHIDNA-YIP trafficking complex > component ECHIDNA (4); Vesicle trafficking > exocytic trafficking > secretory vesicle trafficking > ECHIDNA-YIP trafficking complex > component YIP4 (5); Vesicle trafficking > exocytic trafficking > secretory vesicle trafficking > ECHIDNA-YIP trafficking complex > component YIP5 (2)
